Carbohydrate-active enzymes of one genome, by CAZy family (locus or protein name [GenBank protein]).
Glycoside Hydrolases (GH) in 69 proteins; GlycosylTransferases (GT) in 49 proteins; Polysaccharide Lyases (PL) in 1 proteins; Carbohydrate Esterases (CE) in 5 proteins; Carbohydrate-Binding Modules (CBM) in 14 proteins

GH1
  HJX63_08195 (AscB) [QJM77469.1]
  HJX63_05165 [QJM76924.1]
  HJX63_05250 [QJM76941.1]
  HJX63_17460 [QJM79159.1]
  HJX63_04160 [QJM76731.1]
  HJX63_12820 [QJM78306.1]
  HJX63_03730 [QJM76654.1]
  HJX63_11450 [QJM78052.1]
  HJX63_06735 [QJM77208.1]
GH2
  HJX63_13385 [QJM78409.1]
GH3
  HJX63_15690 (NagZ) [QJM78835.1]
  HJX63_08230 (BglX) [QJM77476.1]
GH4
  HJX63_12940 [QJM78328.1]
  HJX63_24495 [QJM80440.1]
  HJX63_27450 [QJM81219.1]
  HJX63_23750 [QJM80304.1]
  HJX63_00225 [QJM75995.1]
  HJX63_14990 [QJM78703.1]
GH5+CBM35
  HJX63_05160 [QJM76923.1]
GH8
  HJX63_00895 [QJM76118.1]
  HJX63_00935 (BcsZ) [QJM76125.1]
GH13
  HJX63_12115 [QJM78178.1]
  HJX63_23740 (TreC) [QJM80302.1]
  HJX63_09030 (AmyA) [QJM77621.1]
  HJX63_00650 [QJM76074.1]
GH18
  HJX63_15165 [QJM78738.1]
GH19
  HJX63_06195 [QJM77106.1]
GH23
  HJX63_09650 (EmtA) [QJM77732.1]
  HJX63_24805 [QJM80499.1]
  HJX63_22595 (SltY) [QJM80099.1]
  HJX63_06420 (MltF) [QJM77148.1]
  HJX63_03385 (MltC) [QJM76589.1]
GH23+CBM50+CBM50
  HJX63_21340 (MltD) [QJM79870.1]
GH24
  HJX63_17175 [QJM79109.1]
  HJX63_16205 [QJM78927.1]
GH31
  HJX63_00215 (YicI) [QJM75993.1]
  HJX63_17435 [QJM79154.1]
GH32
  HJX63_04100 [QJM80786.1]
  HJX63_19275 [QJM79488.1]
GH36
  HJX63_26040 [QJM80716.1]
GH37
  HJX63_01000 (TreF) [QJM76136.1]
  HJX63_09660 [QJM77734.1]
GH42
  HJX63_20085 [QJM79631.1]
  HJX63_23945 [QJM80343.1]
GH43
  HJX63_08560 [QJM77540.1]
  HJX63_21930 [QJM79971.1]
GH43+CBM91
  HJX63_03290 [QJM76572.1]
  HJX63_23370 [QJM80235.1]
GH53
  HJX63_20090 [QJM79632.1]
GH77
  HJX63_01420 (MalQ) [QJM76217.1]
GH78
  HJX63_11850 [QJM78129.1]
  HJX63_12190 [QJM78191.1]
GH102
  HJX63_04615 (MltA) [QJM76818.1]
GH103
  HJX63_05340 (MltB) [QJM76959.1]
GH104
  HJX63_07290 [QJM80814.1]
  HJX63_19585 [QJM80949.1]
GH105
  HJX63_09195 [QJM77648.1]
GH186
  HJX63_15905 (MdoG) [QJM78873.1]
  HJX63_11540 [QJM78070.1]
GHnc
  HJX63_14680 [QJM78645.1]
  HJX63_27170 [QJM81154.1]
  HJX63_00655 [QJM76075.1]
  HJX63_15735 (YceG) [QJM78843.1]
GT2
  HJX63_08640 [QJM77556.1]
  HJX63_00455 [QJM76038.1]
  HJX63_08630 [QJM77554.1]
  HJX63_00925 (BcsA) [QJM80760.1]
  HJX63_01115 (ArnC) [QJM76159.1]
  HJX63_08650 [QJM77558.1]
  HJX63_15900 (MdoH) [QJM78872.1]
  HJX63_00445 [QJM76036.1]
  HJX63_08555 [QJM77539.1]
  HJX63_24435 (PgaC) [QJM80429.1]
  HJX63_00520 [QJM76051.1]
  HJX63_08550 [QJM77538.1]
  HJX63_21180 [QJM79840.1]
GT4
  HJX63_21190 [QJM79842.1]
  HJX63_16480 [QJM78976.1]
  HJX63_00460 [QJM76039.1]
  HJX63_00465 [QJM76040.1]
  HJX63_08635 [QJM77555.1]
  HJX63_21185 [QJM79841.1]
  HJX63_08565 [QJM77541.1]
GT5
  HJX63_01370 (GlgA) [QJM76207.1]
GT9
  HJX63_15275 [QJM80905.1]
  HJX63_00470 (RfaQ) [QJM76041.1]
  HJX63_00480 [QJM76043.1]
  HJX63_00495 (RfaC) [QJM76046.1]
  HJX63_00500 (RfaF) [QJM76047.1]
GT14
  HJX63_08570 [QJM77542.1]
GT19
  HJX63_21495 (LpxB) [QJM79894.1]
GT20
  HJX63_09180 (OtsA) [QJM77645.1]
GT26
  HJX63_25575 (RffM) [QJM80631.1]
GT28
  HJX63_22030 (MurG) [QJM79991.1]
GT30
  HJX63_00450 (WaaA) [QJM76037.1]
GT35
  HJX63_01375 (GlgP) [QJM76208.1]
  HJX63_01415 (MalP) [QJM76216.1]
GT51
  HJX63_21650 (MrcB) [QJM79924.1]
  HJX63_02255 (MtgA) [QJM76378.1]
  HJX63_01515 (MrcA) [QJM76236.1]
  HJX63_06585 (PbpC) [QJM77180.1]
GT56
  HJX63_25585 [QJM80633.1]
GT73
  HJX63_00490 [QJM76045.1]
GT83
  HJX63_01130 (ArnT) [QJM76162.1]
GT111+GT8
  HJX63_08620 [QJM77552.1]
GT119
  HJX63_22035 (FtsW) [QJM79992.1]
  HJX63_18450 (MrdB) [QJM79330.1]
GT120
  HJX63_25580 (WzyE) [QJM80632.1]
GT121
  HJX63_00485 [QJM76044.1]
GT124
  HJX63_08545 [QJM77537.1]
GTnc
  HJX63_08575 [QJM77543.1]
PL22
  HJX63_04065 [QJM76714.1]
CE4
  HJX63_12405 (PuuE) [QJM78230.1]
CE4+GH153
  HJX63_24430 (PgaB) [QJM80428.1]
CE8
  HJX63_17770 [QJM79219.1]
CE9
  HJX63_18290 (NagA) [QJM79307.1]
CE11
  HJX63_22000 (LpxC) [QJM79985.1]
CBM34+GH13
  HJX63_20545 (MalZ) [QJM79721.1]
CBM41+CBM48+GH13
  HJX63_21670 (PulA) [QJM79927.1]
CBM48+GH13
  HJX63_01360 (GlgX) [QJM76205.1]
  HJX63_01355 (GlgB) [QJM76204.1]
CBM50
  HJX63_04940 (NlpD) [QJM76880.1]
  HJX63_09285 (MepM) [QJM77666.1]
  HJX63_03805 [QJM76667.1]
  HJX63_12735 (LysM) [QJM78292.1]
CBM50+GH23
  HJX63_09855 [QJM77769.1]

Together, these records describe Klebsiella pneumoniae F16KP0001.